7-cyano-7-deazaguanine biosynthesis in Paenarthrobacter aurescens TC1

Class: Purine metabolism. Proteins placed by automatic annotation (unreviewed entries).

Member: 6-carboxytetrahydropterin synthase (EC 4.1.2.50). Genes: AAur_0790 (A1R2X7)
  7,8-dihydroneopterin 3'-triphosphate + H2O = 6-carboxy-5,6,7,8-tetrahydropterin + triphosphate + acetaldehyde + 2 H(+) [RHEA:27966]
